Protein lipoylation via exogenous pathway in Spiroplasma monobiae MQ-1

Class: Protein modification. Proteins placed by automatic annotation (unreviewed entries).

Sub-pathway: protein N(6)-(lipoyl)lysine from lipoate
Step 1 of 2: lipoate--protein ligase (EC 6.3.1.20). Genes: lplA (SMONO_v1c01220, A0A2K9LTH9)
  L-lysyl-[lipoyl-carrier protein] + (R)-lipoate + ATP = N(6)-[(R)-lipoyl]-L-lysyl-[lipoyl-carrier protein] + AMP + diphosphate + H(+) [RHEA:49288]
